Hopanoid biosynthesis in Streptomyces qinzhouensis

Class: Secondary metabolite biosynthesis. Proteins placed by automatic annotation (unreviewed entries).

Other members. Genes: FQU76_28795 (A0A5B8JDR7), shc (FQU76_29310, A0A5B8JDZ8)
